Organism: Cucumis sativus
Source: MapMan bin assignment (MapMan store resource 536)

Genes assigned to this bin (2):
- csav3_3g049840
- csav3_3g049850

MapMan bin: Multi-process regulation > Programmed Cell Death (PCD) system > suppressor (BI-1)
Identifier: 27.2.3
Parent bin: Multi-process regulation > Programmed Cell Death (PCD) system
